MAPK signaling pathway - plant - Gossypium raimondii
KEGG pathway gra04016
Organism: Gossypium raimondii (Eukaryotes > Plants > Eudicots > Mallow family)
Derived from the reference map by orthology, which does not show that the pathway is active here.
Class: Environmental Information Processing > Signal transduction

Mitogen-activated protein kinase (MAPK) cascades, the evolutionarily conserved signaling modules in all eukaryotes, serve in transducing extracellular signals to the nucleus or cytoplasm for appropriate cellular responses, including cell division, differentiation, programmed cell death, and adaption to various stresses. In plant, several cascades are triggered by different biotic and abiotic stress stimuli such as pathogen infection, wounding, low temperature, drought, osmotic shock, high salinity, and reactive oxygen species. MAPK pathways also play pivotal roles in processes such as hormonal and developmental signaling. Multiple functional pathways initiated from distinct receptors often share the same kinase components while maintaining their signaling specificity. In contrast to those of animals and fungi, all the plant MAPK genes that have been reported belong to extracellular signal-regulated kinase (ERK) subfamily.

Interactions and regulation (reference wiring, genes placed by orthology)
The complex of 105772963 [FLS2] group (105772963 [FLS2], 105776945 [FLS2], 105777114 [FLS2], 105770776 [FLS2], 105766360 [FLS2], 105766368 [FLS2]) + 105779796 [BAK1] group (105779796 [BAK1], 105795051 [BAK1], 105782185 [BAK1], 105782186 [BAK1], 105782187 [BAK1], 105779798 [BAK1]) indirectly activates 105769606 [MEKK1]/105797194 [MEKK1].
105769606 [MEKK1]/105797194 [MEKK1] activates 105794028 [MKK2]/105768268 [MKK2]/105773712 [MKK2] by phosphorylation.
105794028 [MKK2]/105768268 [MKK2]/105773712 [MKK2] activates 105791618 [MPK4] group (105791618 [MPK4], 105796626 [MPK4], 105796651 [MPK4], 105763857 [MPK4]) by phosphorylation.
105791618 [MPK4] group activates 105787355 [MKS1] group (105787355 [MKS1], 105777648 [MKS1], 105762565 [MKS1], 105788333 [MKS1]) by phosphorylation.
105787355 [MKS1] group activates 105789043 [WRKY33]/105780392 [WRKY33].
The complex of 105769606 [MEKK1]/105797194 [MEKK1] + 105772963 [FLS2] group + 105779796 [BAK1] group indirectly activates 105769606 [MEKK1]/105797194 [MEKK1].
105767553 [MKK4_5]/105773715 [MKK4_5] activates 105769606 [MEKK1]/105797194 [MEKK1] and 105788924 [MPK3] group (105788924 [MPK3], 105770472 [MPK3], 105796344 [MPK6], 105793954 [MPK6], 105776519 [MPK6]) by phosphorylation.
105788924 [MPK3] group activates 105770241 [VIP1]/105797047 [VIP1] and 105788281 [ACS1_2_6] group (105788281 [ACS1_2_6], 105765261 [ACS1_2_6], 105791392 [ACS1_2_6], 105801920 [ACS1_2_6], 105763853 [ACS1_2_6], 105802741 [ACS1_2_6]) by phosphorylation.
105788924 [MPK3] group indirectly activates 105791626 [WRKY22]/105802745 [WRKY22]/105788277 [WRKY29].
105770241 [VIP1]/105797047 [VIP1] induces expression of 105786059 [PR1] group (105786059 [PR1], 105793425 [PR1], 105799262 [PR1], 105763013 [PR1], 105786060 [PR1], 105763018 [PR1], 105792173 [PR1]).
105804309 [OXI1]/105784685 [OXI1] indirectly activates 105791707 [ndk] group (105791707 [ndk], 105765309 [ndk], 105800820 [ndk], 105800218 [ndk], 105762134 [ndk]), 105788924 [MPK3] group and 105761017 [ANP1]/105798583 [ANP1].
105761017 [ANP1]/105798583 [ANP1] activates 105767553 [MKK4_5]/105773715 [MKK4_5] by phosphorylation.
105791707 [ndk] group activates 105788924 [MPK3] group by phosphorylation.
105803421 [TMEM222] group (105803421 [TMEM222], 105777918 [TMEM222], 105803756 [TMEM222], 105792969 [TMEM222]) activates 105775948 [ETR] group (105775948 [ETR], 105796708 [ETR], 105764096 [ETR], 105766259 [ETR], 105800596 [ETR], 105804671 [ETR], 105802997 [ETR]).
105775948 [ETR] group activates 105785485 [CTR1] group (105785485 [CTR1], 105770707 [CTR1], 105767392 [CTR1], 105799706 [CTR1]).
105785485 [CTR1] group indirectly inhibits 105799778 [EIN2].
105785485 [CTR1] group inhibits 105765682 [MKK9]/105787022 [MKK9] by phosphorylation.
105765682 [MKK9]/105787022 [MKK9] activates 105788924 [MPK3] group by phosphorylation.
105788924 [MPK3] group activates 105787832 [EIN3] group (105787832 [EIN3], 105788930 [EIN3], 105792376 [EIN3], 105773993 [EIN3], 105783547 [EIN3], 105768049 [EIN3], 105768666 [EIN3], 105782088 [EIN3], 105804246 [EIN3]) by phosphorylation.
105787832 [EIN3] group induces expression of 105771122 [ERF1] group (105771122 [ERF1], 105771769 [ERF1], 105793088 [ERF1], 105796722 [ERF1], 105775839 [ERF1], 105782989 [ERF1], 105784427 [ERF1], 105801607 [ERF1], 105801608 [ERF1], 105803199 [ERF1]).
105771122 [ERF1] group induces expression of 105795441 [CHIB] group (105795441 [CHIB], 105785964 [CHIB], 105774542 [CHIB], 105796048 [CHIB], 128039885 [CHIB]).
105802433 [MKK3] activates 105793800 [MPK1_2] group (105793800 [MPK1_2], 105769029 [MPK1_2], 105787511 [MPK7_14], 105802187 [MPK7_14], 105777357 [MPK7_14], 105763253 [MPK7_14]) by phosphorylation.
105793800 [MPK1_2] group indirectly induces expression of 105786059 [PR1] group.
105802433 [MKK3] activates 105796344 [MPK6]/105793954 [MPK6]/105776519 [MPK6] by phosphorylation.
105796344 [MPK6]/105793954 [MPK6]/105776519 [MPK6] inhibits 105791930 [MYC2] group (105791930 [MYC2], 105789352 [MYC2], 105791300 [MYC2], 105800310 [MYC2], 105802833 [MYC2], 105763947 [MYC2], 105765352 [MYC2], 105765004 [MYC2]) by phosphorylation.
105791930 [MYC2] group represses expression of 105795441 [CHIB] group.
105804723 [XRN4]/105782657 [XRN4] indirectly inhibits 105778955 [EBF1_2] group (105778955 [EBF1_2], 105769050 [EBF1_2], 105792860 [EBF1_2], 105772985 [EBF1_2], 105782844 [EBF1_2], 105767384 [EBF1_2], 105768682 [EBF1_2]).
105778955 [EBF1_2] group inhibits 105787832 [EIN3] group by ubiquitination.
105803596 [PYL] group (105803596 [PYL], 105786584 [PYL], 105792970 [PYL], 105791540 [PYL], 105765466 [PYL], 105765299 [PYL], 105775135 [PYL], 105772893 [PYL], 105780255 [PYL], 105771390 [PYL], 105771082 [PYL], 105768010 [PYL], 105778458 [PYL], 105799977 [PYL], 105801936 [PYL], 105801994 [PYL], 105800148 [PYL], 105802791 [PYL], 105765008 [PYL]) inhibits 105788229 [PP2C] group (105788229 [PP2C], 105788786 [PP2C], 105792940 [PP2C], 105800150 [PP2C], 105778601 [PP2C], 105777578 [PP2C], 105773452 [PP2C], 105765460 [PP2C], 105767945 [PP2C], 105784046 [PP2C], 105780820 [PP2C], 105782290 [PP2C], 105769954 [PP2C], 105767356 [PP2C], 105779747 [PP2C], 105765596 [PP2C], 105793963 [PP2C]).
105788229 [PP2C] group inhibits 105773102 [SNRK2] group (105773102 [SNRK2], 105791999 [SNRK2], 105791372 [SNRK2], 105795267 [SNRK2], 105777738 [SNRK2], 105782605 [SNRK2], 105771042 [SNRK2], 105797225 [SNRK2], 105802211 [SNRK2], 105802267 [SNRK2], 105804170 [SNRK2], 105803883 [SNRK2], 105763339 [SNRK2], 105762848 [SNRK2]) by dephosphorylation.
105773102 [SNRK2] group indirectly activates 105768582 [MAPKKK17_18]/105778141 [MAPKKK17_18]/105786764 [MAPKKK17_18].
105768582 [MAPKKK17_18]/105778141 [MAPKKK17_18]/105786764 [MAPKKK17_18] activates 105802433 [MKK3].
105794028 [MKK2]/105768268 [MKK2]/105773712 [MKK2] activates 105796626 [MPK4] group (105791618 [MPK4], 105796626 [MPK4], 105796651 [MPK4], 105763857 [MPK4], 105796344 [MPK6], 105793954 [MPK6], 105776519 [MPK6]) by phosphorylation.
105785606 [RBOH] group (105785606 [RBOH], 105788653 [RBOH], 105791383 [RBOH], 105761044 [RBOH], 105764853 [RBOH], 105765264 [RBOH], 105771437 [RBOH], 105764715 [RBOH], 105797523 [RBOH], 105788273 [RBOH], 105770066 [RBOH]) indirectly induces expression of 105804309 [OXI1]/105784685 [OXI1].
105787143 [EPF1_2]/105765810 [EPF1_2]/105797009 [EPF1_2] activates 105801756 [ER]/105800195 [ER]/105773443 [ER].
105801756 [ER]/105800195 [ER]/105773443 [ER] activates 105792229 [YDA]/105798545 [YDA].
105792229 [YDA]/105798545 [YDA] activates 105767553 [MKK4_5]/105773715 [MKK4_5] by phosphorylation.
105788924 [MPK3] group inhibits 105765470 [SPCH] by phosphorylation.

Genes
105772963: LRR receptor-like serine/threonine-protein kinase FLS2 [K13420; EC 2.7.11.1]
105776945: LRR receptor-like serine/threonine-protein kinase EFR [K13420; EC 2.7.11.1]
105777114: probable LRR receptor-like serine/threonine-protein kinase At3g47570 isoform X1 [K13420; EC 2.7.11.1]
105770776: probable LRR receptor-like serine/threonine-protein kinase At3g47570 isoform X1 [K13420; EC 2.7.11.1]
105766360: receptor kinase-like protein Xa21 [K13420; EC 2.7.11.1]
105766368: probable LRR receptor-like serine/threonine-protein kinase At3g47570 isoform X1 [K13420; EC 2.7.11.1]
105779796: BRASSINOSTEROID INSENSITIVE 1-associated receptor kinase 1 isoform X1 [K13416; EC 2.7.10.1, 2.7.11.1]
105795051: BRASSINOSTEROID INSENSITIVE 1-associated receptor kinase 1 [K13416; EC 2.7.10.1, 2.7.11.1]
105782185: BRASSINOSTEROID INSENSITIVE 1-associated receptor kinase 1 [K13416; EC 2.7.10.1, 2.7.11.1]
105782186: BRASSINOSTEROID INSENSITIVE 1-associated receptor kinase 1 [K13416; EC 2.7.10.1, 2.7.11.1]
105782187: BRASSINOSTEROID INSENSITIVE 1-associated receptor kinase 1 isoform X1 [K13416; EC 2.7.10.1, 2.7.11.1]
105779798: BRASSINOSTEROID INSENSITIVE 1-associated receptor kinase 1 [K13416; EC 2.7.10.1, 2.7.11.1]
105769606: mitogen-activated protein kinase kinase kinase 1 [K13414; EC 2.7.11.25]
105797194: mitogen-activated protein kinase kinase kinase 1 [K13414; EC 2.7.11.25]
105794028: mitogen-activated protein kinase kinase 2 [K20603; EC 2.7.12.2]
105768268: mitogen-activated protein kinase kinase 2 [K20603; EC 2.7.12.2]
105773712: mitogen-activated protein kinase kinase 2 isoform X1 [K20603; EC 2.7.12.2]
105791618: mitogen-activated protein kinase homolog MMK2 [K20600; EC 2.7.11.24]
105796626: mitogen-activated protein kinase homolog MMK2 isoform X1 [K20600; EC 2.7.11.24]
105796651: mitogen-activated protein kinase homolog MMK2 [K20600; EC 2.7.11.24]
105763857: mitogen-activated protein kinase 4 [K20600; EC 2.7.11.24]
105787355: VQ motif-containing protein 8, chloroplastic [K20725]
105777648: protein MKS1 [K20725]
105762565: protein MKS1 [K20725]
105788333: nuclear speckle RNA-binding protein B [K20725]
105789043: WRKY transcription factor WRKY24 [K13424]
105780392: probable WRKY transcription factor 33 [K13424]
105767553: mitogen-activated protein kinase kinase 5 [K13413; EC 2.7.12.2]
105773715: mitogen-activated protein kinase kinase 4 [K13413; EC 2.7.12.2]
105788924: mitogen-activated protein kinase 3 [K20536; EC 2.7.11.24]
105770472: mitogen-activated protein kinase 3 [K20536; EC 2.7.11.24]
105796344: mitogen-activated protein kinase homolog MMK1 [K14512; EC 2.7.11.24]
105793954: mitogen-activated protein kinase homolog D5 [K14512; EC 2.7.11.24]
105776519: mitogen-activated protein kinase homolog MMK1 isoform X1 [K14512; EC 2.7.11.24]
105770241: transcription factor VIP1 [K20557]
105797047: transcription factor VIP1-like [K20557]
105786059: basic form of pathogenesis-related protein 1 [K13449]
105793425: LOW QUALITY PROTEIN: pathogenesis-related protein 1C [K13449]
105799262: pathogenesis-related protein 1 [K13449]
105763013: pathogenesis-related protein 1 [K13449]
105786060: basic form of pathogenesis-related protein 1 [K13449]
105763018: pathogenesis-related protein 1 [K13449]
105792173: pathogenesis-related protein 1B [K13449]
105791626: WRKY transcription factor 22 [K13425]
105802745: WRKY transcription factor 22 [K13425]
105788277: probable WRKY transcription factor 29 isoform X1 [K13426]
105788281: 1-aminocyclopropane-1-carboxylate synthase [K20772; EC 4.4.1.14]
105765261: 1-aminocyclopropane-1-carboxylate synthase [K20772; EC 4.4.1.14]
105791392: 1-aminocyclopropane-1-carboxylate synthase [K20772; EC 4.4.1.14]
105801920: 1-aminocyclopropane-1-carboxylate synthase [K20772; EC 4.4.1.14]
105763853: 1-aminocyclopropane-1-carboxylate synthase [K20772; EC 4.4.1.14]
105802741: 1-aminocyclopropane-1-carboxylate synthase [K20772; EC 4.4.1.14]
105804309: serine/threonine-protein kinase OXI1 [K20714; EC 2.7.11.1]
105784685: serine/threonine-protein kinase OXI1 [K20714; EC 2.7.11.1]
105791707: nucleoside diphosphate kinase B [K00940; EC 2.7.4.6]
105765309: nucleoside diphosphate kinase 3 [K00940; EC 2.7.4.6]
105800820: nucleoside diphosphate kinase 2, chloroplastic [K00940; EC 2.7.4.6]
105800218: nucleoside diphosphate kinase 3 [K00940; EC 2.7.4.6]
105762134: nucleoside diphosphate kinase B [K00940; EC 2.7.4.6]
105761017: mitogen-activated protein kinase kinase kinase ANP1 [K20606; EC 2.7.11.25]
105798583: mitogen-activated protein kinase kinase kinase NPK1 [K20606; EC 2.7.11.25]
105802433: mitogen-activated protein kinase kinase 3 [K20607; EC 2.7.12.2]
105793800: mitogen-activated protein kinase homolog NTF3 [K20535; EC 2.7.11.24]
105769029: mitogen-activated protein kinase homolog NTF3 [K20535; EC 2.7.11.24]
105787511: mitogen-activated protein kinase 7 [K20537; EC 2.7.11.24]
105802187: mitogen-activated protein kinase 7 [K20537; EC 2.7.11.24]
105777357: mitogen-activated protein kinase 7 [K20537; EC 2.7.11.24]
105763253: mitogen-activated protein kinase 7 [K20537; EC 2.7.11.24]
105775948: ethylene receptor isoform X1 [K14509; EC 2.7.13.-]
105796708: ethylene receptor 2 [K14509; EC 2.7.13.-]
105764096: ethylene response sensor 1 [K14509; EC 2.7.13.-]
105766259: ethylene receptor isoform X1 [K14509; EC 2.7.13.-]
105800596: ethylene receptor 2 [K14509; EC 2.7.13.-]
105804671: protein EIN4 [K14509; EC 2.7.13.-]
105802997: ethylene response sensor 1 [K14509; EC 2.7.13.-]
105785485: serine/threonine-protein kinase CTR1 [K14510; EC 2.7.11.1]
105770707: serine/threonine-protein kinase CTR1 isoform X1 [K14510; EC 2.7.11.1]
105767392: serine/threonine-protein kinase CTR1 [K14510; EC 2.7.11.1]
105799706: serine/threonine-protein kinase CTR1 [K14510; EC 2.7.11.1]
105803421: protein REVERSION-TO-ETHYLENE SENSITIVITY1 [K20726]
105777918: protein RTE1-HOMOLOG [K20726]
105803756: protein RTE1-HOMOLOG [K20726]
105792969: protein REVERSION-TO-ETHYLENE SENSITIVITY1 isoform X1 [K20726]
105773318: copper-transporting ATPase PAA2, chloroplastic isoform X1 [K17686; EC 7.2.2.8]
105792204: probable copper-transporting ATPase HMA5 [K17686; EC 7.2.2.8]
105792205: probable copper-transporting ATPase HMA5 [K17686; EC 7.2.2.8]
105769462: copper-transporting ATPase HMA4 [K17686; EC 7.2.2.8]
105763074: LOW QUALITY PROTEIN: copper-transporting ATPase RAN1 [K17686; EC 7.2.2.8]
105795070: copper-transporting ATPase PAA1, chloroplastic [K17686; EC 7.2.2.8]
105765682: mitogen-activated protein kinase kinase 9 [K20604; EC 2.7.12.2]
105787022: mitogen-activated protein kinase kinase 7 [K20604; EC 2.7.12.2]
105787832: putative ETHYLENE INSENSITIVE 3-like 4 protein [K14514]
105788930: protein ETHYLENE INSENSITIVE 3 [K14514]
105792376: protein ETHYLENE INSENSITIVE 3 [K14514]
105773993: ETHYLENE INSENSITIVE 3-like 3 protein [K14514]
105783547: ETHYLENE INSENSITIVE 3-like 3 protein [K14514]
105768049: protein ETHYLENE INSENSITIVE 3 [K14514]
105768666: ETHYLENE INSENSITIVE 3-like 3 protein [K14514]
105782088: protein ETHYLENE INSENSITIVE 3 [K14514]
105804246: putative ETHYLENE INSENSITIVE 3-like 4 protein [K14514]
105799778: ethylene-insensitive protein 2 isoform X1 [K14513]
105778955: EIN3-binding F-box protein 1 [K14515]
105769050: EIN3-binding F-box protein 1 [K14515]
105792860: EIN3-binding F-box protein 1 [K14515]
105772985: EIN3-binding F-box protein 1 [K14515]
105782844: EIN3-binding F-box protein 1 [K14515]
105767384: EIN3-binding F-box protein 1 [K14515]
105768682: EIN3-binding F-box protein 1 [K14515]
105804723: 5'-3' exoribonuclease 4 isoform X1 [K20553; EC 3.1.13.-]
105782657: 5'-3' exoribonuclease 4 [K20553; EC 3.1.13.-]
105771122: ethylene-response factor C3 [K14516]
105771769: ethylene-response factor C3 [K14516]
105793088: ethylene-response factor C3 [K14516]
105796722: ethylene-response factor C3 [K14516]
105775839: ethylene-responsive transcription factor 1B [K14516]
105782989: ethylene-response factor C3 [K14516]
105784427: ethylene-responsive transcription factor 1B [K14516]
105801607: ethylene-response factor C3 [K14516]
105801608: ethylene-response factor C3 [K14516]
105803199: ethylene-response factor C3 [K14516]
105795441: endochitinase [K20547; EC 3.2.1.14]
105785964: endochitinase 2 isoform X1 [K20547; EC 3.2.1.14]
105774542: basic endochitinase [K20547; EC 3.2.1.14]
105796048: endochitinase-like [K20547; EC 3.2.1.14]
128039885: endochitinase-like [K20547; EC 3.2.1.14]
105791930: transcription factor MYC2 [K13422]
105789352: transcription factor MYC2 [K13422]
105791300: transcription factor MYC2 [K13422]
105800310: transcription factor MYC2 [K13422]
105802833: transcription factor MYC2 [K13422]
105763947: transcription factor MYC2 [K13422]
105765352: transcription factor MYC2 [K13422]
105765004: transcription factor MYC2 [K13422]
105803596: abscisic acid receptor PYL2 [K14496]
105786584: abscisic acid receptor PYL4 [K14496]
105792970: abscisic acid receptor PYL2 [K14496]
105791540: abscisic acid receptor PYL9 [K14496]
105765466: abscisic acid receptor PYL8 [K14496]
105765299: abscisic acid receptor PYL8 [K14496]
105775135: abscisic acid receptor PYL11 [K14496]
105772893: abscisic acid receptor PYL4 [K14496]
105780255: abscisic acid receptor PYL8 [K14496]
105771390: abscisic acid receptor PYL4 [K14496]
105771082: abscisic acid receptor PYL12 [K14496]
105768010: abscisic acid receptor PYL2 [K14496]
105778458: abscisic acid receptor PYL4 [K14496]
105799977: abscisic acid receptor PYL4 [K14496]
105801936: abscisic acid receptor PYL8 [K14496]
105801994: abscisic acid receptor PYR1 [K14496]
105800148: abscisic acid receptor PYL8 [K14496]
105802791: abscisic acid receptor PYL9 [K14496]
105765008: abscisic acid receptor PYR1 [K14496]
105788229: LOW QUALITY PROTEIN: probable protein phosphatase 2C 8 [K14497; EC 3.1.3.16]
105788786: probable protein phosphatase 2C 24 [K14497; EC 3.1.3.16]
105792940: protein phosphatase 2C 77 [K14497; EC 3.1.3.16]
105800150: protein phosphatase 2C 51 [K14497; EC 3.1.3.16]
105778601: probable protein phosphatase 2C 6 [K14497; EC 3.1.3.16]
105777578: protein phosphatase 2C 37 [K14497; EC 3.1.3.16]
105773452: protein phosphatase 2C 56 [K14497; EC 3.1.3.16]
105765460: probable protein phosphatase 2C 8 isoform X1 [K14497; EC 3.1.3.16]
105767945: protein phosphatase 2C 53 [K14497; EC 3.1.3.16]
105784046: protein phosphatase 2C 37 [K14497; EC 3.1.3.16]
105780820: protein phosphatase 2C 51 [K14497; EC 3.1.3.16]
105782290: protein phosphatase 2C 77 isoform X1 [K14497; EC 3.1.3.16]
105769954: probable protein phosphatase 2C 24 [K14497; EC 3.1.3.16]
105767356: protein phosphatase 2C 16 [K14497; EC 3.1.3.16]
105779747: protein phosphatase 2C 37 [K14497; EC 3.1.3.16]
105765596: probable protein phosphatase 2C 75 [K14497; EC 3.1.3.16]
105793963: protein phosphatase 2C 77 [K14497; EC 3.1.3.16]
105773102: serine/threonine-protein kinase SRK2E isoform X1 [K14498; EC 2.7.11.1]
105791999: serine/threonine-protein kinase SAPK3 [K14498; EC 2.7.11.1]
105791372: serine/threonine-protein kinase SRK2G-like [K14498; EC 2.7.11.1]
105795267: serine/threonine-protein kinase SRK2E isoform X1 [K14498; EC 2.7.11.1]
105777738: serine/threonine-protein kinase SRK2A [K14498; EC 2.7.11.1]
105782605: serine/threonine-protein kinase SRK2A [K14498; EC 2.7.11.1]
105771042: serine/threonine-protein kinase SAPK2 [K14498; EC 2.7.11.1]
105797225: serine/threonine-protein kinase SAPK2 isoform X2 [K14498; EC 2.7.11.1]
105802211: serine/threonine-protein kinase SRK2I isoform X1 [K14498; EC 2.7.11.1]
105802267: serine/threonine-protein kinase SAPK2 isoform X2 [K14498; EC 2.7.11.1]
105804170: serine/threonine-protein kinase SAPK2 isoform X1 [K14498; EC 2.7.11.1]
105803883: serine/threonine-protein kinase SRK2I [K14498; EC 2.7.11.1]
105763339: serine/threonine-protein kinase SRK2I [K14498; EC 2.7.11.1]
105762848: serine/threonine-protein kinase SRK2B [K14498; EC 2.7.11.1]
105768582: mitogen-activated protein kinase kinase kinase 18 [K20716]
105778141: mitogen-activated protein kinase kinase kinase 18 [K20716]
105786764: mitogen-activated protein kinase kinase kinase 18 [K20716]
105783611: catalase isozyme 1 [K03781; EC 1.11.1.6]
105787401: catalase isozyme 2 [K03781; EC 1.11.1.6]
105769880: catalase isozyme 1 [K03781; EC 1.11.1.6]
105793327: calmodulin-7 [K02183]
105790042: calmodulin [K02183]
105765700: calmodulin [K02183]
105782326: calmodulin [K02183]
105778921: LOW QUALITY PROTEIN: probable calcium-binding protein CML46 [K02183]
105779195: probable calcium-binding protein CML46 [K02183]
105780608: probable calcium-binding protein CML46 [K02183]
105767412: calmodulin-7 [K02183]
105778504: calcium-binding protein CP1 [K02183]
105799288: calmodulin-7 [K02183]
105800697: calcium-binding protein CP1 [K02183]
105790680: calmodulin-like protein 8 [K02183]
105803145: calmodulin [K02183]
105798171: probable calcium-binding protein CML46 [K02183]
105802475: probable calcium-binding protein CML46 [K02183]
105764659: probable calcium-binding protein CML45 [K02183]
105785606: respiratory burst oxidase homolog protein C [K13447; EC 1.6.3.-, 1.11.1.-]
105788653: respiratory burst oxidase homolog protein C isoform X1 [K13447; EC 1.6.3.-, 1.11.1.-]
105791383: respiratory burst oxidase homolog protein A isoform X1 [K13447; EC 1.6.3.-, 1.11.1.-]
105761044: respiratory burst oxidase homolog protein B [K13447; EC 1.6.3.-, 1.11.1.-]
105764853: respiratory burst oxidase homolog protein C [K13447; EC 1.6.3.-, 1.11.1.-]
105765264: respiratory burst oxidase homolog protein A isoform X1 [K13447; EC 1.6.3.-, 1.11.1.-]
105771437: respiratory burst oxidase homolog protein D [K13447; EC 1.6.3.-, 1.11.1.-]
105764715: respiratory burst oxidase homolog protein A [K13447; EC 1.6.3.-, 1.11.1.-]
105797523: respiratory burst oxidase homolog protein E [K13447; EC 1.6.3.-, 1.11.1.-]
105788273: respiratory burst oxidase homolog protein A isoform X1 [K13447; EC 1.6.3.-, 1.11.1.-]
105770066: LOW QUALITY PROTEIN: respiratory burst oxidase homolog protein D [K13447; EC 1.6.3.-, 1.11.1.-]
105787143: uncharacterized protein LOC105787143 [K20729]
105765810: protein EPIDERMAL PATTERNING FACTOR 2 isoform X1 [K20729]
105797009: protein EPIDERMAL PATTERNING FACTOR 2 [K20729]
105801756: LRR receptor-like serine/threonine-protein kinase ERL1 isoform X1 [K20718; EC 2.7.11.1]
105800195: LRR receptor-like serine/threonine-protein kinase ERECTA isoform X2 [K20718; EC 2.7.11.1]
105773443: LRR receptor-like serine/threonine-protein kinase ERECTA isoform X1 [K20718; EC 2.7.11.1]
105792229: mitogen-activated protein kinase kinase kinase YODA [K20717; EC 2.7.11.25]
105798545: mitogen-activated protein kinase kinase kinase YODA [K20717; EC 2.7.11.25]
105765470: transcription factor SPEECHLESS [K20558]
